Valine, leucine and isoleucine degradation - Chelonia mydas (green sea turtle)
KEGG pathway cmy00280
Organism: Chelonia mydas (green sea turtle) (Eukaryotes > Animals > Reptiles > Testudines)
Projected from a reference pathway through KEGG orthologs, so not all of it need apply to this organism.
Class: Metabolism > Amino acid metabolism

## Leucine degradation, leucine => acetoacetate + acetyl-CoA (module M00036, complete in this genome)
1. L-Leucine <=> 4-Methyl-2-oxopentanoate. L-Leucine + 2-Oxoglutarate <=> 4-Methyl-2-oxopentanoate + L-Glutamate (R01090, EC 2.6.1.42). Catalysed by branched-chain amino acid aminotransferase: BCAT1 (102938368), BCAT2 (119564949).
2. 4-Methyl-2-oxopentanoate + Enzyme N6-(lipoyl)lysine => [Dihydrolipoyllysine-residue (2-methylpropanoyl)transferase] S-(3-methylbutanoyl)dihydrolipoyllysine. 4-Methyl-2-oxopentanoate + Thiamin diphosphate <=> 3-Methyl-1-hydroxybutyl-ThPP + CO2 (R07601, EC 1.2.4.4). Catalysed by 2-oxoisovalerate dehydrogenase E1 component subunit alpha: BCKDHA (102933976); 2-oxoisovalerate dehydrogenase E1 component subunit beta: BCKDHB (102938690). Then: 3-Methyl-1-hydroxybutyl-ThPP + Enzyme N6-(lipoyl)lysine <=> [Dihydrolipoyllysine-residue (2-methylpropanoyl)transferase] S-(3-methylbutanoyl)dihydrolipoyllysine + Thiamin diphosphate (R07602, EC 1.2.4.4). Catalysed by 2-oxoisovalerate dehydrogenase E1 component subunit alpha: BCKDHA; 2-oxoisovalerate dehydrogenase E1 component subunit beta: BCKDHB.
3. [Dihydrolipoyllysine-residue (2-methylpropanoyl)transferase] S-(3-methylbutanoyl)dihydrolipoyllysine => 3-Methylbutanoyl-CoA + Enzyme N6-(dihydrolipoyl)lysine. 3-Methylbutanoyl-CoA + Enzyme N6-(dihydrolipoyl)lysine <=> CoA + [Dihydrolipoyllysine-residue (2-methylpropanoyl)transferase] S-(3-methylbutanoyl)dihydrolipoyllysine (R04097, EC 2.3.1.168). Catalysed by 2-oxoisovalerate dehydrogenase E2 component (dihydrolipoyl transacylase): DBT (102930136).
4. Enzyme N6-(dihydrolipoyl)lysine => Enzyme N6-(lipoyl)lysine. Enzyme N6-(dihydrolipoyl)lysine + NAD+ <=> Enzyme N6-(lipoyl)lysine + NADH + H+ (R07618, EC 1.8.1.4). Catalysed by dihydrolipoyl dehydrogenase: DLD (102929843).
5. From the product of step 3: 3-Methylbutanoyl-CoA => 3-Methylcrotonyl-CoA. 3-Methylbutanoyl-CoA + FAD <=> 3-Methylcrotonyl-CoA + FADH2 (R04095, EC 1.3.8.4, 1.3.8.7). Catalysed by acyl-CoA dehydrogenase: ACADM (102940018); isovaleryl-CoA dehydrogenase: IVD (102931943).
6. 3-Methylcrotonyl-CoA => 3-Methylglutaconyl-CoA. ATP + 3-Methylcrotonyl-CoA + HCO3- <=> ADP + Orthophosphate + 3-Methylglutaconyl-CoA (R04138, EC 6.4.1.4). Catalysed by 3-methylcrotonyl-CoA carboxylase alpha subunit: MCCC1 (102930171); 3-methylcrotonyl-CoA carboxylase beta subunit: 102929332, MCCC2 (102941556).
7. 3-Methylglutaconyl-CoA <=> (S)-3-Hydroxy-3-methylglutaryl-CoA. (S)-3-Hydroxy-3-methylglutaryl-CoA <=> 3-Methylglutaconyl-CoA + H2O (R02085, EC 4.2.1.18). Catalysed by methylglutaconyl-CoA hydratase: AUH (102940153).
8. (S)-3-Hydroxy-3-methylglutaryl-CoA => Acetoacetate. (S)-3-Hydroxy-3-methylglutaryl-CoA <=> Acetyl-CoA + Acetoacetate (R01360, EC 4.1.3.4). Catalysed by hydroxymethylglutaryl-CoA lyase: HMGCL (102930378), HMGCLL1 (102935575).

## Propanoyl-CoA metabolism, propanoyl-CoA => succinyl-CoA (module M00741, complete in this genome)
1. Propanoyl-CoA => (S)-Methylmalonyl-CoA. ATP + Propanoyl-CoA + HCO3- <=> ADP + Orthophosphate + (S)-Methylmalonyl-CoA (R01859, EC 6.4.1.3). Catalysed by propionyl-CoA carboxylase alpha subunit: PCCA (102937435); propionyl-CoA carboxylase beta subunit: PCCB (102937312).
2. (S)-Methylmalonyl-CoA <=> (R)-Methylmalonyl-CoA. (R)-Methylmalonyl-CoA <=> (S)-Methylmalonyl-CoA (R02765, EC 5.1.99.1). Catalysed by methylmalonyl-CoA/ethylmalonyl-CoA epimerase: MCEE (102944263).
3. (R)-Methylmalonyl-CoA <=> Succinyl-CoA (R00833, EC 5.4.99.2). Catalysed by methylmalonyl-CoA mutase: MMUT (102931088).

## Further reactions
- 3-Methyl-2-oxobutanoic acid + Thiamin diphosphate => 2-Methyl-1-hydroxypropyl-ThPP. 3-Methyl-2-oxobutanoic acid + Thiamin diphosphate <=> 2-Methyl-1-hydroxypropyl-ThPP + CO2 (R07599, EC 1.2.4.4). Catalysed by 2-oxoisovalerate dehydrogenase E1 component subunit alpha: BCKDHA; 2-oxoisovalerate dehydrogenase E1 component subunit beta: BCKDHB.
- 2-Methyl-1-hydroxypropyl-ThPP + Enzyme N6-(lipoyl)lysine <=> [Dihydrolipoyllysine-residue (2-methylpropanoyl)transferase] S-(2-methylpropanoyl)dihydrolipoyllysine + Thiamin diphosphate (R07600, EC 1.2.4.4). Catalysed by 2-oxoisovalerate dehydrogenase E1 component subunit alpha: BCKDHA; 2-oxoisovalerate dehydrogenase E1 component subunit beta: BCKDHB.
- (S)-3-Methyl-2-oxopentanoic acid + Thiamin diphosphate => 2-Methyl-1-hydroxybutyl-ThPP. (S)-3-Methyl-2-oxopentanoic acid + Thiamin diphosphate <=> 2-Methyl-1-hydroxybutyl-ThPP + CO2 (R07603, EC 1.2.4.4). Catalysed by 2-oxoisovalerate dehydrogenase E1 component subunit alpha: BCKDHA; 2-oxoisovalerate dehydrogenase E1 component subunit beta: BCKDHB.
- Enzyme N6-(lipoyl)lysine + 2-Methyl-1-hydroxybutyl-ThPP => [Dihydrolipoyllysine-residue (2-methylpropanoyl)transferase] S-(2-methylbutanoyl)dihydrolipoyllysine + Thiamin diphosphate. 2-Methyl-1-hydroxybutyl-ThPP + Enzyme N6-(lipoyl)lysine <=> [Dihydrolipoyllysine-residue (2-methylpropanoyl)transferase] S-(2-methylbutanoyl)dihydrolipoyllysine + Thiamin diphosphate (R07604, EC 1.2.4.4). Catalysed by 2-oxoisovalerate dehydrogenase E1 component subunit alpha: BCKDHA; 2-oxoisovalerate dehydrogenase E1 component subunit beta: BCKDHB.
- [Dihydrolipoyllysine-residue (2-methylpropanoyl)transferase] S-(2-methylbutanoyl)dihydrolipoyllysine => (S)-2-Methylbutanoyl-CoA + Enzyme N6-(dihydrolipoyl)lysine. (S)-2-Methylbutanoyl-CoA + Enzyme N6-(dihydrolipoyl)lysine <=> CoA + [Dihydrolipoyllysine-residue (2-methylpropanoyl)transferase] S-(2-methylbutanoyl)dihydrolipoyllysine (R03174, EC 2.3.1.168). Catalysed by 2-oxoisovalerate dehydrogenase E2 component (dihydrolipoyl transacylase): DBT.
- (S)-2-Methylbutanoyl-CoA => 2-Methylbut-2-enoyl-CoA. (S)-2-Methylbutanoyl-CoA + Acceptor <=> 2-Methylbut-2-enoyl-CoA + Reduced acceptor (R03172, EC 1.3.8.1, 1.3.8.5, 1.3.8.7). Catalysed by butyryl-CoA dehydrogenase: ACADS (102946552); acyl-CoA dehydrogenase: ACADM; short-chain 2-methylacyl-CoA dehydrogenase: ACADSB (102942130).
- 2-Methylbut-2-enoyl-CoA => (2S,3S)-3-Hydroxy-2-methylbutanoyl-CoA. (2S,3S)-3-Hydroxy-2-methylbutanoyl-CoA <=> 2-Methylbut-2-enoyl-CoA + H2O (R04204, EC 4.2.1.17). Catalysed by enoyl-CoA hydratase: ECHS1 (102934831); enoyl-CoA hydratase / 3-hydroxyacyl-CoA dehydrogenase / 3,2-trans-enoyl-CoA isomerase: EHHADH (102939101); enoyl-CoA hydratase / long-chain 3-hydroxyacyl-CoA dehydrogenase: HADHA (102938765).
- (2S,3S)-3-Hydroxy-2-methylbutanoyl-CoA <=> 2-Methylacetoacetyl-CoA. (2S,3S)-3-Hydroxy-2-methylbutanoyl-CoA + NAD+ <=> 2-Methylacetoacetyl-CoA + NADH + H+ (R04203, EC 1.1.1.178, 1.1.1.35). Catalysed by 3-hydroxyacyl-CoA dehydrogenase: HADH (102929959); enoyl-CoA hydratase / 3-hydroxyacyl-CoA dehydrogenase / 3,2-trans-enoyl-CoA isomerase: EHHADH; 3-hydroxyacyl-CoA dehydrogenase / 3-hydroxy-2-methylbutyryl-CoA dehydrogenase: HSD17B10 (102935413).
- 2-Methylacetoacetyl-CoA => Propanoyl-CoA + Acetyl-CoA. Propanoyl-CoA + Acetyl-CoA <=> CoA + 2-Methylacetoacetyl-CoA (R00927, EC 2.3.1.16). Catalysed by acetyl-CoA acyltransferase 2: ACAA2 (102938453); acetyl-CoA acyltransferase: HADHB (102938987); acetyl-CoA acyltransferase 1: ACAA1 (102932084).
- Acetyl-CoA <=> Acetoacetyl-CoA. 2 Acetyl-CoA <=> CoA + Acetoacetyl-CoA (R00238, EC 2.3.1.16, 2.3.1.9). Catalysed by acetyl-CoA C-acetyltransferase: ACAT1 (102935749), ACAT2 (102937367); acetyl-CoA acyltransferase 2: ACAA2; acetyl-CoA acyltransferase: HADHB; acetyl-CoA acyltransferase 1: ACAA1.
- Acetyl-CoA + Acetoacetyl-CoA => (S)-3-Hydroxy-3-methylglutaryl-CoA. (S)-3-Hydroxy-3-methylglutaryl-CoA + CoA <=> Acetyl-CoA + H2O + Acetoacetyl-CoA (R01978, EC 2.3.3.10). Catalysed by hydroxymethylglutaryl-CoA synthase: HMGCS1 (102936019), HMGCS2 (102939210).
- [Dihydrolipoyllysine-residue (2-methylpropanoyl)transferase] S-(2-methylpropanoyl)dihydrolipoyllysine => 2-Methylpropanoyl-CoA + Enzyme N6-(dihydrolipoyl)lysine. 2-Methylpropanoyl-CoA + Enzyme N6-(dihydrolipoyl)lysine <=> CoA + [Dihydrolipoyllysine-residue (2-methylpropanoyl)transferase] S-(2-methylpropanoyl)dihydrolipoyllysine (R02662, EC 2.3.1.168). Catalysed by 2-oxoisovalerate dehydrogenase E2 component (dihydrolipoyl transacylase): DBT.
- 2-Methylpropanoyl-CoA => 2-Methylprop-2-enoyl-CoA. 2-Methylpropanoyl-CoA + Acceptor <=> 2-Methylprop-2-enoyl-CoA + Reduced acceptor (R02661, EC 1.3.8.1, 1.3.8.5, 1.3.8.7, 1.3.99.-). Catalysed by butyryl-CoA dehydrogenase: ACADS; acyl-CoA dehydrogenase: ACADM; short-chain 2-methylacyl-CoA dehydrogenase: ACADSB; isobutyryl-CoA dehydrogenase: ACAD8 (102934048).
- 2-Methylprop-2-enoyl-CoA => (S)-3-Hydroxyisobutyryl-CoA. 2-Methylprop-2-enoyl-CoA + H2O <=> (S)-3-Hydroxyisobutyryl-CoA (R04224, EC 4.2.1.17). Catalysed by enoyl-CoA hydratase: ECHS1; enoyl-CoA hydratase / 3-hydroxyacyl-CoA dehydrogenase / 3,2-trans-enoyl-CoA isomerase: EHHADH; enoyl-CoA hydratase / long-chain 3-hydroxyacyl-CoA dehydrogenase: HADHA.
- (S)-3-Hydroxyisobutyryl-CoA => (S)-3-Hydroxyisobutyrate. (S)-3-Hydroxyisobutyryl-CoA + H2O <=> CoA + (S)-3-Hydroxyisobutyrate (R05064, EC 3.1.2.4). Catalysed by 3-hydroxyisobutyryl-CoA hydrolase: HIBCH (102935857).
- (S)-3-Hydroxyisobutyrate <=> (S)-Methylmalonate semialdehyde. (S)-3-Hydroxyisobutyrate + NAD+ <=> (S)-Methylmalonate semialdehyde + NADH + H+ (R05066, EC 1.1.1.31). Catalysed by 3-hydroxyisobutyrate dehydrogenase: HIBADH (102934679).
- (S)-Methylmalonate semialdehyde => Methylmalonate. (S)-Methylmalonate semialdehyde + NAD+ + H2O <=> Methylmalonate + NADH + H+ (R03869, EC 1.2.1.3). Catalysed by aldehyde dehydrogenase (NAD+): ALDH3A2 (102934326), ALDH2 (102939350), ALDH16A1 (102939923); aldehyde dehydrogenase family 9 member A1: ALDH9A1 (102933952); aldehyde dehydrogenase family 7 member A1: ALDH7A1 (102940167).
- Methylmalonate => (R)-Methylmalonyl-CoA. Methylmalonate + CoA + ATP <=> (R)-Methylmalonyl-CoA + AMP + Diphosphate (R03383, EC 6.2.1.-). Catalysed by malonyl-CoA/methylmalonyl-CoA synthetase: ACSF3 (102929679).
- (S)-Methylmalonate semialdehyde => Methylmalonate. Methylmalonate + Hydrogen peroxide <=> (S)-Methylmalonate semialdehyde + Oxygen + H2O (R03871, EC 1.2.3.1). Catalysed by aldehyde oxidase: 102932261, 102932848.
- 3-Methylcrotonyl-CoA <=> 3-Hydroxyisovaleryl-CoA. 3-Hydroxyisovaleryl-CoA <=> 3-Methylcrotonyl-CoA + H2O (R04137, EC 4.2.1.17). Catalysed by enoyl-CoA hydratase: ECHS1; enoyl-CoA hydratase / 3-hydroxyacyl-CoA dehydrogenase / 3,2-trans-enoyl-CoA isomerase: EHHADH; enoyl-CoA hydratase / long-chain 3-hydroxyacyl-CoA dehydrogenase: HADHA.
- Acetoacetate <=> Acetoacetyl-CoA. Succinyl-CoA + Acetoacetate <=> Succinate + Acetoacetyl-CoA (R00410, EC 2.8.3.5). Catalysed by 3-oxoacid CoA-transferase: OXCT1 (102942043).
- Acetoacetate => Acetoacetyl-CoA. ATP + Acetoacetate + CoA <=> AMP + Diphosphate + Acetoacetyl-CoA (R01357, EC 6.2.1.16). Catalysed by acetoacetyl-CoA synthetase: AACS (102944180).
- L-Valine <=> 3-Methyl-2-oxobutanoic acid. L-Valine + 2-Oxoglutarate <=> 3-Methyl-2-oxobutanoic acid + L-Glutamate (R01214, EC 2.6.1.42). Catalysed by branched-chain amino acid aminotransferase: BCAT1, BCAT2.
- (R)-3-Amino-2-methylpropanoate <=> 2-Methyl-3-oxopropanoate. (R)-3-Amino-2-methylpropanoate + Pyruvate <=> 2-Methyl-3-oxopropanoate + L-Alanine (R02050, EC 2.6.1.40). Catalysed by alanine-glyoxylate transaminase / (R)-3-amino-2-methylpropionate-pyruvate transaminase: AGXT2 (102930944).
- 2-Methyl-3-oxopropanoate => Propanoyl-CoA. 2-Methyl-3-oxopropanoate + CoA + NAD+ <=> Propanoyl-CoA + CO2 + NADH + H+ (R00922, EC 1.2.1.27). Catalysed by malonate-semialdehyde dehydrogenase (acetylating) / methylmalonate-semialdehyde dehydrogenase: ALDH6A1 (102943797).
- L-Isoleucine => (S)-3-Methyl-2-oxopentanoic acid. L-Isoleucine + H2O + Oxygen <=> (S)-3-Methyl-2-oxopentanoic acid + Ammonia + Hydrogen peroxide (R02197, EC 1.4.3.2). Catalysed by L-amino-acid oxidase: 102942718, 102945232, 102945460, 102945689, 102945918, 102947871.
- L-Isoleucine <=> (S)-3-Methyl-2-oxopentanoic acid. L-Isoleucine + 2-Oxoglutarate <=> (S)-3-Methyl-2-oxopentanoic acid + L-Glutamate (R02199, EC 2.6.1.42). Catalysed by branched-chain amino acid aminotransferase: BCAT1, BCAT2.
- L-3-Aminoisobutanoate <=> (S)-Methylmalonate semialdehyde. L-3-Aminoisobutanoate + 2-Oxoglutarate <=> (S)-Methylmalonate semialdehyde + L-Glutamate (R04188, EC 2.6.1.22). Catalysed by 4-aminobutyrate aminotransferase / (S)-3-amino-2-methylpropionate transaminase: ABAT (102933767).

## Modules complete in this genome
- Leucine degradation, leucine => acetoacetate + acetyl-CoA (M00036)
- Propanoyl-CoA metabolism, propanoyl-CoA => succinyl-CoA (M00741)
